Ccdc112
Organism: Mus musculus (translated from human by orthology)
Identifier: D3Z1J2

Regulation collected from pathway and interaction resources:
Binding partners, no direction known: Ccdc85b [HPRD, SPIKE; PMID 16189514]; Lurap1 [HINT, HPRD, SPIKE; PMID 33961781, 16189514, 17145710]; Tex9 [HINT, HPRD, IntAct, SPIKE; PMID 33961781, 16189514, 17145710]